Pentose phosphate pathway in Laribacter hongkongensis HLHK9

Genome GCF_000021025.1 (Betaproteobacteria); 6 of 8 orthologous groups present.

- Zwf, Glucose-6-phosphate dehydrogenase (COG0364; EC 1.1.1.49): LHK_RS08720 (WP_012697389.1, 466 aa)
  D-glucose 6-phosphate + NADP(+) = 6-phospho-D-glucono-1,5-lactone + NADPH + H(+)
- Pgl, 6-phosphogluconolactonase (COG0363; EC 3.1.1.31): LHK_RS06155 (WP_012696815.1, 235 aa)
  6-phospho-D-glucono-1,5-lactone + H2O = 6-phospho-D-gluconate + H(+)
- Rpe, Ribulose-5-phosphate 3-epimerase (COG0036; EC 5.1.3.1): LHK_RS05580 (WP_012696677.1, 226 aa)
  D-ribulose 5-phosphate = D-xylulose 5-phosphate
- RpiA, Ribose 5-phosphate isomerase A (COG0120; EC 5.3.1.6): LHK_RS04210 (WP_012696369.1, 220 aa)
  aldehydo-D-ribose 5-phosphate = D-ribulose 5-phosphate
- TktA, Transketolase (COG0021; EC 2.2.1.1): LHK_RS00225 (WP_012695538.1, 661 aa)
  D-sedoheptulose 7-phosphate + D-glyceraldehyde 3-phosphate = aldehydo-D-ribose 5-phosphate + D-xylulose 5-phosphate
- TalB, Transaldolase (COG0176; EC 2.2.1.2): LHK_RS00780 (WP_012695658.1, 353 aa)
  D-sedoheptulose 7-phosphate + D-glyceraldehyde 3-phosphate = D-erythrose 4-phosphate + beta-D-fructose 6-phosphate
Not found in this genome: Gnd (COG0362), RpiB (COG0698)
